Organism: Naegleria gruberi. Proteins placed by automatic annotation (unreviewed entries).

Sub-pathway: 5,6,7,8-tetrahydrofolate from 7,8-dihydrofolate
Step 1 of 1: dihydrofolate reductase (EC 1.5.1.3); thymidylate synthase (EC 2.1.1.45). Genes: NAEGRDRAFT_76251 (D2W4C0)
  (6S)-5,6,7,8-tetrahydrofolate + NADP(+) = 7,8-dihydrofolate + NADPH + H(+) [RHEA:15009]
  dUMP + (6R)-5,10-methylene-5,6,7,8-tetrahydrofolate = 7,8-dihydrofolate + dTMP [RHEA:12104]

Pathway: tetrahydrofolate biosynthesis (cofactor biosynthesis) in Naegleria gruberi.
